MapMan bin: RNA biosynthesis > transcriptional regulation > transcription factor (S1Fa)
Species: Sequoiadendron giganteum
Database: MapMan bin assignment (PLAZA 5.0)
Identifier: 15.5.31
Parent bin: RNA biosynthesis > transcriptional regulation

Genes assigned to this bin (1):
- SEGI_21131
